Organism: Lonicera japonica
Source: MapMan bin assignment (PLAZA 5.0)

Subgroup 1 (8):
Lj9A618T88 Lj1C648T6 Lj1A648G45 Lj1C640G1 Lj1C573G6 Lj1C931G7 Lj1A640T53 Lj1A640T54

MapMan bin: Protein modification > glycosylation > N-linked glycosylation > paucimannosidic N-glycan formation
Identifier: 18.1.1.7
Parent bin: Protein modification > glycosylation > N-linked glycosylation
Child terms with annotated genes: Protein modification > glycosylation > N-linked glycosylation > paucimannosidic N-glycan formation > beta-N-acetylhexosaminidase (HEXO) (8)
